Organism: Aleadryas rufinucha. Proteins placed by automatic annotation (unreviewed entries).

Sub-pathway: myo-inositol from D-glucose 6-phosphate
Step 1 of 2: inositol-3-phosphate synthase (EC 5.5.1.4). Genes: Isyna1a (ALERUF_R14661, A0A7K8HTQ9)
  D-glucose 6-phosphate = 1D-myo-inositol 3-phosphate [RHEA:10716]
Step 2 of 2: inositol-phosphate phosphatase (EC 3.1.3.25). Genes: Impa2 (ALERUF_R04544, A0A7K8HCM6)
  a myo-inositol phosphate + H2O = myo-inositol + phosphate [RHEA:24056]

Not placed at a step:
Other members. Genes: Impa1 (ALERUF_R01615, A0A7K8I1F8)

Pathway: myo-inositol biosynthesis (polyol metabolism) in Aleadryas rufinucha.
